AGORA2 Helicobacter fennelliae MRY12 0050: Glutamate metabolism
Organism: Helicobacter fennelliae MRY12 0050
6 reactions and 6 genes.
Reactions are grouped by the subsystem they have in other AGORA2 strains.

1. glutamate racemase, EC 5.1.1.3
   D-Glutamate <-> L-glutamate  (cytoplasm)
   Genes: HFN_RS01480

2. Glutamine Synthetase, EC 6.3.1.2
   ATP + L-glutamate + Ammonium -> ADP + L-glutamine + H+ + phosphate  (cytoplasm)
   Genes: HFN_RS08465

3. L-Glutamate:NADP+ oxidoreductase (transaminating), EC 1.4.1.13
   2 L-glutamate + NADP+ <-> 2-Oxoglutarate + L-glutamine + H+ + NADPH  (cytoplasm)
   Genes: HFN_RS08325 and HFN_RS08345

4. glutamate dehydrogenase (NADP), EC 1.4.1.4
   L-glutamate + H2O + NADP+ <-> 2-Oxoglutarate + H+ + NADPH + Ammonium  (cytoplasm)
   Genes: HFN_RS06345

5. 1-pyrroline-5-carboxylate dehydrogenase, EC 1.5.1.12
   1-Pyrroline-5-carboxylate + 2 H2O + NAD+ -> L-glutamate + H+ + NADH  (cytoplasm)
   Genes: HFN_RS08010

6. 1-pyrroline-5-carboxylate dehydrogenase, EC 1.5.1.12
   L-Glutamate 5-semialdehyde + H2O + NAD+ -> L-glutamate + 2 H+ + NADH  (cytoplasm)
   Genes: HFN_RS08010